A KEGG organism pathway
Organism: Amyelois transitella (navel orangeworm) (Eukaryotes > Animals > Insects > Lepidoptera)
Derived from the reference map by orthology, which does not show that the pathway is active here.
Only part of this genome's gene assignments is listed here.

Reactions:
- 2-Oxo-3-hydroxy-4-phosphobutanoate <=> O-Phospho-4-hydroxy-L-threonine. O-Phospho-4-hydroxy-L-threonine + 2-Oxoglutarate <=> 2-Oxo-3-hydroxy-4-phosphobutanoate + L-Glutamate (R05085, EC 2.6.1.52). Catalysed by phosphoserine aminotransferase: Psat1 (106134756).
- Pyridoxine phosphate => Pyridoxal phosphate. Pyridoxine phosphate + Oxygen <=> Hydrogen peroxide + Pyridoxal phosphate (R00278, EC 1.4.3.5). Catalysed by pyridoxamine 5'-phosphate oxidase: Pnpo (106132114).
- Pyridoxal => Pyridoxal phosphate. ATP + Pyridoxal <=> ADP + Pyridoxal phosphate (R00174, EC 2.7.1.35). Catalysed by pyridoxine kinase: Pdxk (106137979).
- Pyridoxal phosphate => Pyridoxal. Pyridoxal phosphate + H2O <=> Pyridoxal + Orthophosphate (R00173, EC 3.1.3.74). Catalysed by pyridoxal phosphate phosphatase PHOSPHO2: 106133320.
- Pyridoxine <=> Pyridoxal. Pyridoxine + Oxygen <=> Pyridoxal + Hydrogen peroxide (R01711, EC 1.4.3.5). Catalysed by pyridoxamine 5'-phosphate oxidase: Pnpo.
- Pyridoxine => Pyridoxine phosphate. ATP + Pyridoxine <=> ADP + Pyridoxine phosphate (R01909, EC 2.7.1.35). Catalysed by pyridoxine kinase: Pdxk.
- Pyridoxine phosphate => Pyridoxine. Pyridoxine + Orthophosphate <=> Pyridoxine phosphate + H2O (R01911, EC 3.1.3.74). Catalysed by pyridoxal phosphate phosphatase PHOSPHO2: 106133320.
- Pyridoxamine phosphate => Pyridoxal phosphate. Pyridoxamine phosphate + H2O + Oxygen <=> Pyridoxal phosphate + Ammonia + Hydrogen peroxide (R00277, EC 1.4.3.5). Catalysed by pyridoxamine 5'-phosphate oxidase: Pnpo.
- Pyridoxamine <=> Pyridoxal. Pyridoxamine + H2O + Oxygen <=> Pyridoxal + Ammonia + Hydrogen peroxide (R01710, EC 1.4.3.5). Catalysed by pyridoxamine 5'-phosphate oxidase: Pnpo.
- Pyridoxamine => Pyridoxamine phosphate. ATP + Pyridoxamine <=> ADP + Pyridoxamine phosphate (R02493, EC 2.7.1.35). Catalysed by pyridoxine kinase: Pdxk.
- Pyridoxamine phosphate => Pyridoxamine. Pyridoxamine + Orthophosphate <=> Pyridoxamine phosphate + H2O (R02494, EC 3.1.3.74). Catalysed by pyridoxal phosphate phosphatase PHOSPHO2: 106133320.

Name of this pathway: Vitamin B6 metabolism - Amyelois transitella (navel orangeworm)
KEGG pathway atra00750
Class: Metabolism > Metabolism of cofactors and vitamins
